# Hormone signaling - Dendroctonus ponderosae (mountain pine beetle)
KEGG pathway dpa04081
Organism: Dendroctonus ponderosae (mountain pine beetle) (Eukaryotes > Animals > Insects > Coleoptera)
Derived from the reference map by orthology, which does not show that the pathway is active here.
Class: Environmental Information Processing > Signaling molecules and interaction

Interactions and regulation (reference wiring, genes placed by orthology):
Key: -> activation, -| inhibition, => induced expression, =| repressed expression, --- binding, -+- dissociation, ..> indirect effect, -/- lost interaction, ... state change.
Gbeta13F group (Gbeta13F, Gbeta5, Ggamma30A, 109535571 [GNAQ], 109540700 [GNAQ]) -> Plc21C/norpA
Urodilatin -> 109534857 [NPR1]
109534857 [NPR1] -> 3',5'-Cyclic GMP
3',5'-Cyclic GMP -> for/109546365 [PRKG1]
109536514 [CRHR1] -> Gbeta13F group; Galphai group (Galphai, Galphao, Gbeta13F, Gbeta5, Ggamma30A); Galphas group (Galphas, Gbeta13F, Gbeta5, Ggamma30A, 125504412 [GNAS], 125504417 [GNAS])
Galphas group -> Adcy2 group (Adcy2, Ac3, Adcy8, Ac13E, 109546607 [ADCY1], 109540307 [ADCY5])
Adcy2 group -> 3',5'-Cyclic AMP
3',5'-Cyclic AMP -> 109538063 [PKA]/109540409 [PKA]/109543377 [PKA]
Galphai group -| Adcy2 group
L-Noradrenaline/L-Adrenaline -> 109543734 [ADRA1B]
109543734 [ADRA1B] -> Gbeta13F group
Dopamine -> Dop1R1; 109537253 [DRD2]; the complex of Dop1R1 + 109537253 [DRD2]
109537253 [DRD2] -> Galphai group
Dop1R1 -> Galphas group
Dop1R1 -> Gbeta13F group
Dop1R1 --- 109537253 [DRD2]
Galphai group -> Nos
109544186 [TSHR] -> Galphas group; Gbeta13F group
109535020 [CALCR] -> Galphas group
3',5'-Cyclic AMP -> Epac
109534278 [CCKAR] -> Gbeta13F group; cta group (cta, Gbeta13F, Gbeta5, Ggamma30A)
cta group -> Rho1/109544337 [RHOA]
Calcitonin gene-related peptide 1/Calcitonin gene-related peptide 2 -> 109535020 [CALCR]
109535020 [CALCR] -> Galphai group; Gbeta13F group
Mad -> Med/109540540 [SMAD4]/125504926 [SMAD4]
Src64B -> Pi3K92E/Pi3K21B
109535612 [PTH1R]/109546378 [PTH1R] -> Gbeta13F group; Galphas group

Genes:
109535571: guanine nucleotide-binding protein G(q) subunit alpha [K04634]
109540700: G protein alpha q subunit [K04634]
Gbeta13F (109542129): guanine nucleotide-binding protein subunit beta-1 [K04536]
Gbeta5 (109543536): guanine nucleotide-binding protein subunit beta-5 [K04539]
Ggamma30A (109538346): guanine nucleotide-binding protein subunit gamma-e [K04547]
Plc21C (109539926): 1-phosphatidylinositol 4,5-bisphosphate phosphodiesterase classes I and II isoform X1 [K05858; EC 3.1.4.11]
norpA (109541674): 1-phosphatidylinositol 4,5-bisphosphate phosphodiesterase isoform X1 [K05858; EC 3.1.4.11]
Galphas (109544329): guanine nucleotide-binding protein G(s) subunit alpha isoform X1 [K04632]
125504412: guanine nucleotide-binding protein G(s) subunit alpha-like [K04632]
125504417: guanine nucleotide-binding protein G(s) subunit alpha-like [K04632]
109546607: Ca(2+)/calmodulin-responsive adenylate cyclase [K08041; EC 4.6.1.1]
Adcy2 (109533154): adenylate cyclase type 2 isoform X1 [K08042; EC 4.6.1.1]
Ac3 (109540388): adenylate cyclase type 3 [K08043; EC 4.6.1.1]
109540307: adenylate cyclase type 6 [K08045; EC 4.6.1.1]
Adcy8 (109539855): adenylate cyclase type 8 isoform X1 [K08048; EC 4.6.1.1]
Ac13E (109540821): adenylate cyclase type 9 isoform X1 [K08049; EC 4.6.1.1]
109538063: cAMP-dependent protein kinase catalytic subunit 1 [K04345; EC 2.7.11.11]
109540409: cAMP-dependent protein kinase catalytic subunit 1 [K04345; EC 2.7.11.11]
109543377: cAMP-dependent protein kinase catalytic subunit 1 [K04345; EC 2.7.11.11]
Galphai (109537189): G protein alpha i subunit [K04630]
Galphao (109534130): guanine nucleotide-binding protein G(o) subunit alpha [K04534]
109536514: diuretic hormone receptor isoform X1 [K04578]
IT (109538237): oxytocin-neurophysin 1-like [K05242]
109544186: follicle-stimulating hormone receptor isoform X1 [K04249]
Stat92E (109540291): signal transducer and activator of transcription 5B isoform X1 [K11224]
Epac (109539619): rap guanine nucleotide exchange factor 4 isoform X2 [K04351]
kar (109540698): monocarboxylate transporter 10 isoform X1 [K08187]
Src64B (109541750): tyrosine-protein kinase Src64B [K05704; EC 2.7.10.2]
109535020: calcitonin gene-related peptide type 1 receptor isoform X1 [K04576]
109535612: glucagon receptor [K04585]
109546378: vasoactive intestinal polypeptide receptor 2 [K04585]
109534857: atrial natriuretic peptide receptor 1 [K12323; EC 4.6.1.2]
for (109536702): cGMP-dependent protein kinase, isozyme 2 forms cD5/T2 [K07376; EC 2.7.11.12]
109546365: cGMP-dependent protein kinase, isozyme 1 [K07376; EC 2.7.11.12]
109543734: alpha-1D adrenergic receptor isoform X1 [K04136]
Dop1R1 (109535121): dopamine receptor 1 [K04144]
109537253: dopamine D2-like receptor isoform X1 [K04145]
Nos (109546644): nitric oxide synthase, salivary gland isoform X4 [K13240; EC 1.14.13.39]
Pi3K92E (109538758): phosphatidylinositol 4,5-bisphosphate 3-kinase catalytic subunit delta isoform [K00922; EC 2.7.1.153]
Pi3K21B (109540864): phosphatidylinositol 3-kinase regulatory subunit alpha isoform X1 [K02649]
109535797: bombyxin B-9 [K04526]
cta (109541992): guanine nucleotide-binding protein subunit alpha homolog [K04346]
109544337: ras-like GTP-binding protein Rho1 [K04513]
Rho1 (125502764): ras-like GTP-binding protein Rho1 [K04513]
109534278: cholecystokinin receptor [K04194]
109546901: activin receptor type-1 [K04675; EC 2.7.11.30]
tkv (109536704): bone morphogenetic protein receptor type-1B isoform X1 [K13578; EC 2.7.11.30]
109536955: bone morphogenetic protein receptor type-1B [K13578; EC 2.7.11.30]
Mad (109543497): protein mothers against dpp [K04676]
Med (109537984): mothers against decapentaplegic homolog 4 [K04501]
109540540: mothers against decapentaplegic homolog 4 [K04501]
125504926: mothers against decapentaplegic homolog 4-like [K04501]
109543469: adiponectin receptor protein isoform X1 [K07297]
